Organism: Schrenkiella parvula
Source: MapMan bin assignment (PLAZA 5.0)

Genes assigned to this bin (1):
- Sp1g30710

MapMan bin: RNA processing > RNA modification > tRNA methylation > TRM9-TRM112 tRNA uridine-methyltransferase complex > component TRM9
Identifier: 16.5.7.4.1
Parent bin: RNA processing > RNA modification > tRNA methylation > TRM9-TRM112 tRNA uridine-methyltransferase complex
